A KEGG organism pathway
Organism: Suttonella sp. R2A3 (Prokaryotes > Bacteria > other Gammaproteobacteria > Suttonella)
Genes are placed on KEGG's reference pathway by orthology. The organism may not use every step.

Interactions and regulation (reference wiring, genes placed by orthology):
Key: -> activation, -| inhibition, => induced expression, =| repressed expression, --- binding, -+- dissociation, ..> indirect effect, -/- lost interaction, ... state change.
ptsP -> L0B52_06645 [ptsH] (phosphorylation)
L0B52_06645 [ptsH] -> the complex of agaB + L0B52_06860 [agaE] + L0B52_06865 [agaW] + L0B52_06855 [agaF]; L0B52_06855 [agaF] (phosphorylation)
L0B52_06855 [agaF] is linked to D-Galactosamine 6-phosphate (relation type not given)
The complex of agaB + L0B52_06860 [agaE] + L0B52_06865 [agaW] + L0B52_06855 [agaF] is linked to N-Acetyl-D-galactosamine 6-phosphate (relation type not given)
pfkB is linked to beta-D-Fructose 1,6-bisphosphate (relation type not given)
N-Acetyl-D-galactosamine is linked to the complex of agaB + L0B52_06860 [agaE] + L0B52_06865 [agaW] + L0B52_06855 [agaF] (relation type not given)
D-Galactosamine is linked to L0B52_06855 [agaF] (relation type not given)

Genes:
ptsP (L0B52_06640): phosphoenolpyruvate--protein phosphotransferase [K08483; EC 2.7.3.9]
L0B52_06645: HPr family phosphocarrier protein [K02784]
L0B52_06855: PTS sugar transporter subunit IIA [K02744; EC 2.7.1.-]
agaB (L0B52_06870): PTS N-acetylgalactosamine transporter subunit IIB [K02745; EC 2.7.1.-]
L0B52_06865: PTS sugar transporter subunit IIC [K02746]
L0B52_06860: PTS system mannose/fructose/sorbose family transporter subunit IID [K02747]
pfkB (L0B52_00770): 1-phosphofructokinase [K00882; EC 2.7.1.56]

The pathway described above: Phosphotransferase system (PTS) - Suttonella sp. R2A3
KEGG pathway sutr02060
Class: Environmental Information Processing > Membrane transport
